# RNA processing > organelle machinery > pre-RNA splicing > mitochondrial RNA splicing > splicing factor (mCSF)

Organism: Zea mays
Source: MapMan bin assignment (MapMan store resource 537)

Genes assigned to this bin (2):
- LOC100272285 (CRS2-associated factor 1 mitochondrial)
- LOC100281604 (uncharacterized LOC100281604)

Identifier: 16.6.1.2.9
Parent bin: RNA processing > organelle machinery > pre-RNA splicing > mitochondrial RNA splicing
